Organism: Desulfurobacterium indicum. Proteins placed by automatic annotation (unreviewed entries).

Sub-pathway: prephenate from chorismate
Step 1 of 1: chorismate mutase (EC 5.4.99.5); prephenate dehydratase (EC 4.2.1.51). Genes: BLW93_07515 (A0A1R1MJL7)
  chorismate = prephenate [RHEA:13897]
  prephenate + H(+) = 3-phenylpyruvate + CO2 + H2O [RHEA:21648]

Pathway: prephenate biosynthesis (metabolic intermediate biosynthesis) in Desulfurobacterium indicum.
